A KEGG organism pathway
Organism: Pseudomonas eucalypticola (Prokaryotes > Bacteria > other Gammaproteobacteria > Pseudomonas)
Projected from a reference pathway through KEGG orthologs, so not all of it need apply to this organism.

Reaction sequence 1
1. beta-D-Glucose 6-phosphate => D-Glucono-1,5-lactone 6-phosphate. beta-D-Glucose 6-phosphate + NADP+ <=> D-Glucono-1,5-lactone 6-phosphate + NADPH + H+ (R02736, EC 1.1.1.363, 1.1.1.49). Catalysed by glucose-6-phosphate 1-dehydrogenase: zwf (HWQ56_05380), HWQ56_18030. Alternatively: beta-D-Glucose 6-phosphate + NAD+ <=> D-Glucono-1,5-lactone 6-phosphate + NADH + H+ (R10907, EC 1.1.1.363). Catalysed by glucose-6-phosphate 1-dehydrogenase: zwf, HWQ56_18030.
2. D-Glucono-1,5-lactone 6-phosphate => 6-Phospho-D-gluconate. D-Glucono-1,5-lactone 6-phosphate + H2O <=> 6-Phospho-D-gluconate (R02035, EC 3.1.1.31). Catalysed by 6-phosphogluconolactonase: pgl (HWQ56_05385); 6-phosphogluconolactonase: HWQ56_08220, HWQ56_14795, HWQ56_18665.
3. 6-Phospho-D-gluconate => D-Ribulose 5-phosphate. 6-Phospho-D-gluconate + NADP+ <=> D-Ribulose 5-phosphate + CO2 + NADPH + H+ (R01528, EC 1.1.1.44). Catalysed by 6-phosphogluconate dehydrogenase: gnd (HWQ56_18035). Alternatively: 6-Phospho-D-gluconate + NAD+ <=> D-Ribulose 5-phosphate + CO2 + NADH + H+ (R10221, EC 1.1.1.343). Catalysed by 6-phosphogluconate dehydrogenase: gnd.
4. D-Ribulose 5-phosphate <=> D-Xylulose 5-phosphate (R01529, EC 5.1.3.1). Catalysed by ribulose-phosphate 3-epimerase: rpe (HWQ56_26115).
5. From the product of step 3: D-Ribulose 5-phosphate <=> D-Ribose 5-phosphate. D-Ribose 5-phosphate <=> D-Ribulose 5-phosphate (R01056, EC 5.3.1.6). Catalysed by ribose 5-phosphate isomerase A: rpiA (HWQ56_27595).
6. D-Ribose 5-phosphate + D-Xylulose 5-phosphate <=> Sedoheptulose 7-phosphate + D-Glyceraldehyde 3-phosphate. Sedoheptulose 7-phosphate + D-Glyceraldehyde 3-phosphate <=> D-Ribose 5-phosphate + D-Xylulose 5-phosphate (R01641, EC 2.2.1.1). Catalysed by transketolase: HWQ56_14520, HWQ56_14525, tkt (HWQ56_26865).
7. Sedoheptulose 7-phosphate + D-Glyceraldehyde 3-phosphate <=> D-Erythrose 4-phosphate + D-Fructose 6-phosphate (R08575, EC 2.2.1.2). Catalysed by transaldolase: tal (HWQ56_10150).
8. D-Erythrose 4-phosphate + D-Xylulose 5-phosphate <=> D-Fructose 6-phosphate + D-Glyceraldehyde 3-phosphate. D-Fructose 6-phosphate + D-Glyceraldehyde 3-phosphate <=> D-Erythrose 4-phosphate + D-Xylulose 5-phosphate (R01067, EC 2.2.1.1). Catalysed by transketolase: HWQ56_14520, HWQ56_14525, tkt.
9. D-Fructose 6-phosphate <=> alpha-D-Glucose 6-phosphate. alpha-D-Glucose 6-phosphate <=> D-Fructose 6-phosphate (R13199, EC 5.3.1.9). Catalysed by glucose-6-phosphate isomerase: pgi (HWQ56_03910).
10. alpha-D-Glucose 6-phosphate <=> beta-D-Glucose 6-phosphate (R02739, EC 5.3.1.9). Catalysed by glucose-6-phosphate isomerase: pgi.

Reaction sequence 2
1. beta-D-Glucose 6-phosphate => D-Glucono-1,5-lactone 6-phosphate. Reaction R02736 (zwf, HWQ56_18030), as in step 1 of reaction sequence 1.
2. D-Glucono-1,5-lactone 6-phosphate => 6-Phospho-D-gluconate. Reaction R02035 (pgl, HWQ56_08220, HWQ56_14795, HWQ56_18665), as in step 2 of reaction sequence 1.
3. 6-Phospho-D-gluconate => 2-Dehydro-3-deoxy-6-phospho-D-gluconate. 6-Phospho-D-gluconate <=> 2-Dehydro-3-deoxy-6-phospho-D-gluconate + H2O (R02036, EC 4.2.1.12). Catalysed by phosphogluconate dehydratase: HWQ56_05310.
4. 2-Dehydro-3-deoxy-6-phospho-D-gluconate <=> D-Glyceraldehyde 3-phosphate + Pyruvate (R05605, EC 4.1.2.14). Catalysed by 2-dehydro-3-deoxyphosphogluconate aldolase / (4S)-4-hydroxy-2-oxoglutarate aldolase: HWQ56_05390.

Further reactions
D-Fructose 1,6-bisphosphate <=> D-Glyceraldehyde 3-phosphate. D-Fructose 1,6-bisphosphate <=> Glycerone phosphate + D-Glyceraldehyde 3-phosphate (R01068, EC 4.1.2.13). Catalysed by fructose-bisphosphate aldolase, class I: HWQ56_14320; fructose-bisphosphate aldolase, class II: fba (HWQ56_26840).
D-Ribose 5-phosphate <=> 5-Phospho-alpha-D-ribose 1-diphosphate. ATP + D-Ribose 5-phosphate <=> AMP + 5-Phospho-alpha-D-ribose 1-diphosphate (R01049, EC 2.7.6.1). Catalysed by ribose-phosphate pyrophosphokinase: HWQ56_04510.
6-Phospho-D-gluconate => 6-Phospho-2-dehydro-D-gluconate. 6-Phospho-D-gluconate + NAD+ <=> 6-Phospho-2-dehydro-D-gluconate + NADH + H+ (R02032, EC 1.1.1.43). Catalysed by phosphogluconate 2-dehydrogenase: HWQ56_12570.
6-Phospho-D-gluconate => 6-Phospho-2-dehydro-D-gluconate. 6-Phospho-D-gluconate + NADP+ <=> 6-Phospho-2-dehydro-D-gluconate + NADPH + H+ (R02034, EC 1.1.1.43). Catalysed by phosphogluconate 2-dehydrogenase: HWQ56_12570.
D-Glyceraldehyde 3-phosphate => 3-Phospho-D-glycerate. D-Glyceraldehyde 3-phosphate + NADP+ + H2O <=> 3-Phospho-D-glycerate + NADPH + H+ (R01058, EC 1.2.1.9). Catalysed by glyceraldehyde-3-phosphate dehydrogenase (NADP+): HWQ56_15395.
D-Fructose 1,6-bisphosphate => D-Fructose 6-phosphate. D-Fructose 1,6-bisphosphate + H2O <=> D-Fructose 6-phosphate + Orthophosphate (R00762, EC 3.1.3.11). Catalysed by fructose-1,6-bisphosphatase I: HWQ56_02060.
alpha-D-Glucose 6-phosphate <=> beta-D-Fructose 6-phosphate (R02740, EC 5.3.1.9). Catalysed by glucose-6-phosphate isomerase: pgi.
D-Gluconic acid => 6-Phospho-D-gluconate. ATP + D-Gluconic acid <=> ADP + 6-Phospho-D-gluconate (R01737, EC 2.7.1.12). Catalysed by gluconokinase: HWQ56_19980.
D-Gluconic acid <=> 2-Keto-D-gluconic acid. D-Gluconic acid + NADP+ <=> 2-Keto-D-gluconic acid + NADPH + H+ (R01739, EC 1.1.1.215). Catalysed by glyoxylate/hydroxypyruvate/2-ketogluconate reductase: HWQ56_04945.
2-Keto-D-gluconic acid => 6-Phospho-2-dehydro-D-gluconate. ATP + 2-Keto-D-gluconic acid <=> ADP + 6-Phospho-2-dehydro-D-gluconate (R02658, EC 2.7.1.13). Catalysed by dehydrogluconokinase: HWQ56_12580.
D-Gluconic acid => 2-Keto-D-gluconic acid. D-Gluconic acid + FAD <=> 2-Keto-D-gluconic acid + FADH2 (R01741, EC 1.1.99.3). Catalysed by gluconate 2-dehydrogenase alpha chain: HWQ56_00265, HWQ56_10670, HWQ56_10730; gluconate 2-dehydrogenase gamma chain: HWQ56_00260, HWQ56_10675, HWQ56_10735; gluconate 2-dehydrogenase (acceptor) , cytochrome c subunit: HWQ56_00270.
D-Glucose => D-Glucono-1,5-lactone. D-Glucose + Quinone <=> D-Glucono-1,5-lactone + Hydroquinone (R00305, EC 1.1.5.9). Catalysed by glucose dehydrogenase: HWQ56_09245, HWQ56_15420.
D-Glucono-1,5-lactone => D-Gluconic acid. D-Glucono-1,5-lactone + H2O <=> D-Gluconic acid (R01519, EC 3.1.1.17). Catalysed by gluconolactonase: HWQ56_11975.
D-Ribose <=> D-Ribose 5-phosphate. ATP + D-Ribose <=> ADP + D-Ribose 5-phosphate (R01051, EC 2.7.1.15). Catalysed by ribokinase: rbsK (HWQ56_19715).
alpha-D-Ribose 1-phosphate <=> D-Ribose 5-phosphate (R01057, EC 5.4.2.2). Catalysed by phosphoglucomutase: HWQ56_12370; phosphomannomutase / phosphoglucomutase: HWQ56_27985.
beta-D-Glucose <=> D-Glucono-1,5-lactone. beta-D-Glucose + NAD+ <=> D-Glucono-1,5-lactone + NADH + H+ (R01520, EC 1.1.1.47). Catalysed by glucose 1-dehydrogenase: HWQ56_17545.
beta-D-Glucose <=> D-Glucono-1,5-lactone. beta-D-Glucose + NADP+ <=> D-Glucono-1,5-lactone + NADPH + H+ (R01521, EC 1.1.1.47). Catalysed by glucose 1-dehydrogenase: HWQ56_17545.
2-Amino-2-deoxy-D-gluconate => 2-Dehydro-3-deoxy-D-gluconate. 2-Amino-2-deoxy-D-gluconate <=> 2-Dehydro-3-deoxy-D-gluconate + Ammonia (R01544, EC 4.3.1.9). Catalysed by glucosaminate ammonia-lyase: trxB (HWQ56_04785).
Deoxyribose <=> 2-Deoxy-D-ribose 5-phosphate. 2-Deoxy-D-ribose 5-phosphate + ADP <=> Deoxyribose + ATP (R02750, EC 2.7.1.15). Catalysed by ribokinase: rbsK.
D-Glucose => D-Glucono-1,5-lactone. D-Glucose + Ubiquinone <=> D-Glucono-1,5-lactone + Ubiquinol (R06620, EC 1.1.5.2). Catalysed by quinoprotein glucose dehydrogenase: HWQ56_10405, HWQ56_15645, HWQ56_23165.
D-Ribose 1,5-bisphosphate => 5-Phospho-alpha-D-ribose 1-diphosphate. D-Ribose 1,5-bisphosphate + ATP <=> 5-Phospho-alpha-D-ribose 1-diphosphate + ADP (R06836, EC 2.7.4.23). Catalysed by ribose 1,5-bisphosphokinase: phnN (HWQ56_07175).

Compounds on the reference map, across all species
Pyruvate; D-Glucose; D-Fructose 6-phosphate; D-Ribose 5-phosphate; D-Glyceraldehyde 3-phosphate; 5-Phospho-alpha-D-ribose 1-diphosphate; D-Ribose; 3-Phospho-D-glycerate; D-Glucono-1,5-lactone; D-Ribulose 5-phosphate; 2-Dehydro-3-deoxy-D-gluconate; beta-D-Glucose; D-Xylulose 5-phosphate; D-Gluconic acid; D-Glycerate; D-Erythrose 4-phosphate; 6-Phospho-D-gluconate; D-Fructose 1,6-bisphosphate; D-Glyceraldehyde; alpha-D-Ribose 1-phosphate; 2-Phospho-D-glycerate; alpha-D-Glucose 6-phosphate; 2-Deoxy-D-ribose 1-phosphate; 2-Deoxy-D-ribose 5-phosphate; D-Ribose 1,5-bisphosphate; beta-D-Glucose 6-phosphate; D-Ribulose 1,5-bisphosphate; 6-Phospho-2-dehydro-D-gluconate; D-Glucono-1,5-lactone 6-phosphate; Deoxyribose; Sedoheptulose; 2-Amino-2-deoxy-D-gluconate; 2-Dehydro-3-deoxy-6-phospho-D-gluconate; Sedoheptulose 7-phosphate; D-arabino-Hex-3-ulose 6-phosphate; 2-Keto-D-gluconic acid; D-Glucosaminate-6-phosphate

The pathway described above: Pentose phosphate pathway - Pseudomonas eucalypticola
KEGG pathway pez00030
Class: Metabolism > Carbohydrate metabolism

The pentose phosphate pathway is a process of glucose turnover that produces NADPH as reducing equivalents and pentoses as essential parts of nucleotides. There are two different phases in the pathway. One is irreversible oxidative phase in which glucose-6P is converted to ribulose-5P by oxidative decarboxylation, and NADPH is generated. The other is reversible non-oxidative phase in which phosphorylated sugars are interconverted to generate xylulose-5P, ribulose-5P, and ribose-5P. Phosphoribosyl pyrophosphate (PRPP) formed from ribose-5P is an activated compound used in the biosynthesis of histidine and purine/pyrimidine nucleotides. This pathway map also shows the Entner-Doudoroff pathway where 6-P-gluconate is dehydrated and then cleaved into pyruvate and glyceraldehyde-3P.

Modules complete in this genome
Pentose phosphate pathway (Pentose phosphate cycle) (M00004)
PRPP biosynthesis, ribose-5P => PRPP (M00005)
Pentose phosphate pathway, oxidative phase, glucose-6P => ribulose-5P (M00006)
Pentose phosphate pathway, non-oxidative phase, fructose-6P => ribose-5P (M00007)
Entner-Doudoroff pathway, glucose-6P => glyceraldehyde-3P + pyruvate (M00008)

Related pathways
Glycolysis / Gluconeogenesis; Pentose and glucuronate interconversions; Galactose metabolism; Purine metabolism; Pyrimidine metabolism; Histidine metabolism; Glyoxylate and dicarboxylate metabolism; Vitamin B6 metabolism
